Organism: Providencia stuartii ATCC 25827
Category: Metabolite Pathway / Metabolic
Propagated by homology from SMP0001902

Proteins:
GTP cyclohydrolase 1; 7,8-dihydroneopterin aldolase; 2-amino-4-hydroxy-6-hydroxymethyldihydropteridine pyrophosphokinase; GTP 3',8-cyclase; Molybdopterin synthase sulfur carrier subunit; Molybdopterin synthase catalytic subunit; PTS system mannose-specific EIIAB component

Genes in the diagram:
folE, PROSTU_02441, folB, folK, moaA, moaD, moaE, mog, manX, PROSTU_04214

Compounds and other labels in the diagram:
(2-amino-4-hydroxy-7,8-dihydropteridin-6-yl)methyl diphosphate; 6-hydroxymethyl-7,8-dihydropterin; 7,8-Dihydroneopterin; 7,8-dihydroneopterin 3'-phosphate; 7,8-dihydroneopterin 3'-triphosphate; Adenosine monophosphate; Adenosine triphosphate; Adenylyl-molybdopterin; Cyclic pyranopterin monophosphate; Cytidine triphosphate; Cytidylyl molybdenum cofactor; Formic acid; Glycolaldehyde; Guanosine triphosphate; Hydrogen Ion; Magnesium; Molybdate; molybdenum cofactor; Molybdopterin; Phosphate; Protein; Pyrophosphate; thiocarboxylated small subunit of molybdopterin synthase; Water

Description:
GTP, produced in the nucleotide de novo biosyntheis pathway, interacts with a water molecule through a GTP cyclohydrolase resulting in a formate, hydrogen ion and a 7,8-dihydroneopterin 3'-triphosphate. The latter compound interacts with a water molecule through a dihydroneopterin triphosphate pyrophosphohydrolase resulting in the release of a pyrophosphate, a hydrogen ion and a 7,8-dihydroneopterin 3'-phosphate. The latter compound interacts with water spontaneously resulting in the release of a phosphate and a 7,8 dihydroneopterin. The latter compound interacts with a dihydroneopterin aldolase resulting in the release of a glycolaldehyde and a 6-hydroxymethyl-7,8-dihydropterin. This compound then is then diphosphorylated by reacting with a ATP driven 6-hydroxymethyl-7,8-dihydropterin pyrophosphokinase resulting in the release of a hydrogen ion, an AMP and 6-hydroxymethyl-7,8-dihydropterin diphosphate. GTP interacts with a cyclic pyranopterin monophosphate synthase resulting in the release of a diphosphate and a cyclic pyranopterin phosphate. The latter compound interacts with a thiocarboxylated small subunit of molybdopterin synthase (a protein) and a water molecule through a molybdopterin synthase resulting in the release of 4 hydrogen ions, 2 small subunits of molybdopterin synthase and a molybdopterin. The molybdopterin interacts with an ATP and a hydrogen ion through a molybdopterin adenylyltransferase resulting in the release of a diphosphate and a molybdopterin adenine dinucleotide. The latter compound is then metabolized by a hydrogen ion and a molybdate through a molybdopterin molybdenumtransferase resulting in the release of an AMP, a water molecule and a molybdopterin cofactor. The molybdopterin cofactor can procede to the guanylyl molybdenum cofactor biosynthesis pathway or it can be metabolized into a cytidylyl molybdenum cofactor by interacting with a CTP and a hydrogen ion through a molybdenym cofactor cytidylyltransferase resulting in the release of a pyrophosphate and a cytidyllyl molybdenum cofactor

Pathway: GTP Degradation and Molybdenum Cofactor Biosynthesis (SMP0456725)